Pathway: Cyanoamino acid metabolism - Paenibacillus mucilaginosus KNP414
KEGG pathway pms00460
Organism: Paenibacillus mucilaginosus KNP414 (Prokaryotes > Bacteria > Bacilli > Paenibacillus)
Derived from the reference map by orthology, which does not show that the pathway is active here.
Class: Metabolism > Metabolism of other amino acids

Reactions
* L-Aspartate => L-Asparagine. ATP + L-Aspartate + Ammonia <=> AMP + Diphosphate + L-Asparagine (R00483, EC 6.3.1.1). Catalysed by aspartate--ammonia ligase: asnA (KNP414_03472).
* L-Asparagine => L-Aspartate. L-Asparagine + H2O <=> L-Aspartate + Ammonia (R00485, EC 3.5.1.1). Catalysed by L-asparaginase: KNP414_01144, ansZ (KNP414_05705).
* 3-Cyano-L-alanine => gamma-Glutamyl-beta-cyanoalanine. 3-Cyano-L-alanine + L-Glutamate <=> gamma-Glutamyl-beta-cyanoalanine + H2O (R03970, EC 2.3.2.2). Catalysed by gamma-glutamyltranspeptidase / glutathione hydrolase: KNP414_03241.
* 3-Aminopropiononitrile => gamma-Glutamyl-beta-aminopropiononitrile. 3-Aminopropiononitrile + L-Glutamate <=> gamma-Glutamyl-beta-aminopropiononitrile + H2O (R03971, EC 2.3.2.2). Catalysed by gamma-glutamyltranspeptidase / glutathione hydrolase: KNP414_03241.
* Dhurrin => (S)-4-Hydroxymandelonitrile. Dhurrin + H2O <=> (S)-4-Hydroxymandelonitrile + beta-D-Glucose (R10035, EC 3.2.1.21). Catalysed by beta-glucosidase: KNP414_04223, bglB (KNP414_01382), KNP414_01385, KNP414_01844, KNP414_05526, gluA (KNP414_03467); beta-glucosidase: KNP414_03656, bglA (KNP414_03345), KNP414_03863.
* Glycine <=> L-Serine. 5,10-Methylenetetrahydrofolate + Glycine + H2O <=> Tetrahydrofolate + L-Serine (R00945, EC 2.1.2.1). Catalysed by glycine hydroxymethyltransferase: glyA (KNP414_00043).
* Prunasin => Mandelonitrile. Prunasin + H2O <=> Mandelonitrile + D-Glucose (R02558, EC 3.2.1.21). Catalysed by beta-glucosidase: KNP414_04223, bglB, KNP414_01385, KNP414_01844, KNP414_05526, gluA; beta-glucosidase: KNP414_03656, bglA, KNP414_03863.
* Amygdalin => Prunasin. Prunasin + D-Glucose <=> Amygdalin + H2O (R02985, EC 3.2.1.21). Catalysed by beta-glucosidase: KNP414_04223, bglB, KNP414_01385, KNP414_01844, KNP414_05526, gluA; beta-glucosidase: KNP414_03656, bglA, KNP414_03863.
* Lotaustralin => (2R)-2-Hydroxy-2-methylbutanenitrile. Lotaustralin + H2O <=> (2R)-2-Hydroxy-2-methylbutanenitrile + beta-D-Glucose (R10039, EC 3.2.1.21). Catalysed by beta-glucosidase: KNP414_04223, bglB, KNP414_01385, KNP414_01844, KNP414_05526, gluA; beta-glucosidase: KNP414_03656, bglA, KNP414_03863.
* Linamarin => Acetone cyanohydrin. Linamarin + H2O <=> Acetone cyanohydrin + beta-D-Glucose (R10040, EC 3.2.1.21). Catalysed by beta-glucosidase: KNP414_04223, bglB, KNP414_01385, KNP414_01844, KNP414_05526, gluA; beta-glucosidase: KNP414_03656, bglA, KNP414_03863.
